Reactions with no subsystem in unclassified Prevotella (metagenomic species pangenome msp_0894) (part 2 of 3)
Subsystem of Gut microbiome atlas model msp_0894, a genome-scale metabolic model of unclassified Prevotella (metagenomic species pangenome msp_0894). It holds 465 reactions.

- CTP + 1,2-ditetradec-7-enoyl-sn-glycerol 3-phosphate ⇌ PPi + CDP-1,2-ditetradec-7-enoylglycerol in the cytosol. CDP-diacylglycerol synthetase (n-C14:1) (EC 2.7.7.41), no gene assigned.
- Glycerol-3-phosphate + CDP-1,2-ditetradec-7-enoylglycerol ⇌ CMP + Phosphatidylglycerophosphate ditetradec-7-enoyl in the cytosol. Phosphatidylglycerol synthase (n-C14:1) (EC 2.7.8.5), no gene assigned.
- H2O + Phosphatidylglycerophosphate ditetradec-7-enoyl → Phosphate + H+ + Phosphatidylglycerol ditetradec-7-enoyl in the cytosol. phosphatidylglycerol phosphate phosphatase (n-C14:1) (EC 3.1.3.27), no gene assigned.
- H2O + Phosphatidylglycerol ditetradec-7-enoyl → H+ + tetradecenoate + 2-Acyl-sn-glycero-3-phosphoglycerol tetradec-7-enoyl in the cytosol. Phospholipase A1 (phosphatidylglycerol, n-C14:1) (periplasm) (EC 3.1.1.32), no gene assigned.
- ATP + CoA + H+ + tetradecenoate → PPi + AMP + Tetradecenoyl-CoA in the cytosol. fatty-acid-CoA ligase (tetradecenoate transport via vectoral Co-A coupling) (EC 6.2.1.3), no gene assigned.
- L-Serine + CDP-1,2-ditetradec-7-enoylglycerol → CMP + H+ + phosphatidylserine ditetradec-7-enoyl in the cytosol. Phosphatidylserine syntase (n-C14:1) (EC 2.7.8.8), no gene assigned.
- 2 H+ + phosphatidylserine ditetradec-7-enoyl ⇌ CO2 + phosphatidylethanolamine ditetradec-7-enoyl in the cytosol. Phosphatidylserine decarboxylase (n-C14:1) (EC 4.1.1.65), no gene assigned.
- H2O + phosphatidylethanolamine ditetradec-7-enoyl → H+ + tetradecenoate + 2-Acyl-sn-glycero-3-phosphoethanolamine tetradec-7-enoyl in the cytosol. Phospholipase A1 (phosphatidylethanolamine, n-C14:1) (periplasm) (EC 3.1.1.32), no gene assigned.
- CTP + 1,2-dihexadecanoyl-sn-glycerol 3-phosphate ⇌ PPi + CDP-1,2-dihexadecanoylglycerol in the cytosol. CDP-diacylglycerol synthetase (n-C16:0) (EC 2.7.7.41), no gene assigned.
- Glycerol-3-phosphate + CDP-1,2-dihexadecanoylglycerol → CMP + Phosphatidylglycerophosphate dihexadecanoyl in the cytosol. Phosphatidylglycerol synthase (n-C16:0) (EC 2.7.8.5), no gene assigned.
- H2O + Phosphatidylglycerophosphate dihexadecanoyl → Phosphate + H+ + Phosphatidylglycerol dihexadecanoyl in the cytosol. phosphatidylglycerol phosphate phosphatase (n-C16:0) (EC 3.1.3.27), no gene assigned.
- H2O + Phosphatidylglycerol dihexadecanoyl → H+ + Palmitate + 2-Acyl-sn-glycero-3-phosphoglycerol hexadecanoyl in the cytosol. Phospholipase A1 (phosphatidylglycerol, n-C16:0) (periplasm) (EC 3.1.1.32), no gene assigned.
- L-Serine + CDP-1,2-dihexadecanoylglycerol → CMP + H+ + phosphatidylserine dihexadecanoyl in the cytosol. Phosphatidylserine syntase (n-C16:0) (EC 2.7.8.8), no gene assigned.
- 2 H+ + phosphatidylserine dihexadecanoyl ⇌ CO2 + phosphatidylethanolamine dihexadecanoyl in the cytosol. Phosphatidylserine decarboxylase (n-C16:0) (EC 4.1.1.65), no gene assigned.
- H2O + phosphatidylethanolamine dihexadecanoyl → H+ + Palmitate + 2-Acyl-sn-glycero-3-phosphoethanolamine (n-C16:0) in the cytosol. Phospholipase A1 (phosphatidylethanolamine, n-C16:0) (periplasm) (EC 3.1.1.32), no gene assigned.
- CTP + 1,2-dihexadec-9-enoyl-sn-glycerol 3-phosphate ⇌ PPi + CDP-1,2-dihexadec-9-enoylglycerol in the cytosol. CDP-diacylglycerol synthetase (n-C16:1) (EC 2.7.7.41), no gene assigned.
- Glycerol-3-phosphate + CDP-1,2-dihexadec-9-enoylglycerol ⇌ CMP + Phosphatidylglycerophosphate dihexadec-9-enoyl in the cytosol. Phosphatidylglycerol synthase (n-C16:1) (EC 2.7.8.5), no gene assigned.
- H2O + Phosphatidylglycerophosphate dihexadec-9-enoyl → Phosphate + H+ + Phosphatidylglycerol dihexadec-9-enoyl in the cytosol. phosphatidylglycerol phosphate phosphatase (n-C16:1) (EC 3.1.3.27), no gene assigned.
- 2 S-Adenosyl-L-methionine + Phosphatidylglycerol dihexadec-9-enoyl → 2 S-Adenosyl-homocysteine + 2 H+ + cyclopropane phosphatidylglycerol dihexadec-9,10-cyclo-anoyl in the cytosol. cyclopropane fatty acid synthase (Phosphatidylglycerol, n-C16:0) (EC 2.1.1.79), no gene assigned.
- 2 S-Adenosyl-L-methionine + 2 H+ + Uroporphyrin III ⇌ 2 S-Adenosyl-homocysteine + Sirohydrochlorin in the cytosol. S-Adenosyl-L-methionine:uroporphyrin-III C-methyltransferase (EC 2.1.1.107), no gene assigned.
- S-Adenosyl-L-methionine + Cobalt-precorrin 2 ⇌ S-Adenosyl-homocysteine + H+ + Cobalt-precorrin 3 in the cytosol. S-adenosyl-L-methionine:cobalt-factor-II C20-methyltransferase (EC 2.1.1.151), no gene assigned.
- 2 S-Adenosyl-L-methionine + UroporphyrinogenIII ⇌ 2 S-Adenosyl-homocysteine + 4 H+ + Sirohydrochlorin in the cytosol. uroporphyrinogen methyltransferase (EC 2.1.1.107), no gene assigned.
- Fe2+ + Sirohydrochlorin ⇌ 2 H+ + Siroheme in the cytosol. sirohydrochlorin ferrochelatase, no gene assigned.
- H2O + Phosphatidylglycerol dihexadec-9-enoyl → H+ + hexadecenoate + 2-Acyl-sn-glycero-3-phosphoglycerol hexadec-9-enoyl in the cytosol. Phospholipase A1 (phosphatidylglycerol, n-C16:1) (periplasm) (EC 3.1.1.32), no gene assigned.
- L-Serine + CDP-1,2-dihexadec-9-enoylglycerol → CMP + H+ + phosphatidylserine dihexadec-9-enoyl in the cytosol. Phosphatidylserine syntase (n-C16:1) (EC 2.7.8.8), no gene assigned.
- 2 H+ + phosphatidylserine dihexadec-9-enoyl ⇌ CO2 + phosphatidylethanolamine dihexadec-9enoyl in the cytosol. Phosphatidylserine decarboxylase (n-C16:1) (EC 4.1.1.65), no gene assigned.
- 2 S-Adenosyl-L-methionine + phosphatidylethanolamine dihexadec-9enoyl → 2 S-Adenosyl-homocysteine + 3 H+ + cyclopropane phosphatidylethanolamine dihexadec-9,10-cyclo-anoyl in the cytosol. cyclopropane fatty acid synthase (Phosphatidylethanolamine, n-C16:0) (EC 2.1.1.79), no gene assigned.
- H2O + phosphatidylethanolamine dihexadec-9enoyl → H+ + hexadecenoate + 2-Acyl-sn-glycero-3-phosphoethanolamine hexadec-9-enoyl in the cytosol. Phospholipase A1 (phosphatidylethanolamine, n-C16:1) (periplasm) (EC 3.1.1.32), no gene assigned.
- CTP + 1,2-dioctadec-11-enoyl-sn-glycerol 3-phosphate ⇌ PPi + CDP-1,2-dioctadec-11-enoylglycerol in the cytosol. CDP-diacylglycerol synthetase (n-C18:1) (EC 2.7.7.41), no gene assigned.
- Glycerol-3-phosphate + CDP-1,2-dioctadec-11-enoylglycerol ⇌ CMP + Phosphatidylglycerophosphate dioctadec-11-enoyl in the cytosol. Phosphatidylglycerol synthase (n-C18:1) (EC 2.7.8.5), no gene assigned.
- H2O + Phosphatidylglycerophosphate dioctadec-11-enoyl → Phosphate + H+ + Phosphatidylglycerol dioctadec-11-enoyl in the cytosol. phosphatidylglycerol phosphate phosphatase (n-C18:1) (EC 3.1.3.27), no gene assigned.
- 2 S-Adenosyl-L-methionine + Phosphatidylglycerol dioctadec-11-enoyl → 2 S-Adenosyl-homocysteine + 2 H+ + cyclopropane phosphatidylglycerol dioctadec-11,12-cyclo-anoyl in the cytosol. cyclopropane fatty acid synthase (Phosphatidylglycerol, n-C18:0) (EC 2.1.1.79), no gene assigned.
- H2O + Phosphatidylglycerol dioctadec-11-enoyl → H+ + octadecenoate + 2-Acyl-sn-glycero-3-phosphoglycerol octadec-11-enoyl in the cytosol. Phospholipase A1 (phosphatidylglycerol, n-C18:1) (periplasm) (EC 3.1.1.32), no gene assigned.
- L-Serine + CDP-1,2-dioctadec-11-enoylglycerol → CMP + H+ + phosphatidylserine dioctadec-11-enoyl in the cytosol. Phosphatidylserine syntase (n-C18:1) (EC 2.7.8.8), no gene assigned.
- 2 H+ + phosphatidylserine dioctadec-11-enoyl ⇌ CO2 + phosphatidylethanolamine dioctadec-11-enoyl in the cytosol. Phosphatidylserine decarboxylase (n-C18:1) (EC 4.1.1.65), no gene assigned.
- 2 S-Adenosyl-L-methionine + phosphatidylethanolamine dioctadec-11-enoyl → 2 S-Adenosyl-homocysteine + 3 H+ + cyclopropane phosphatidylethanolamine dioctadec-11,12-cyclo-anoyl in the cytosol. cyclopropane fatty acid synthase (Phosphatidylethanolamine, n-C18:0) (EC 2.1.1.79), no gene assigned.
- H2O + phosphatidylethanolamine dioctadec-11-enoyl → H+ + octadecenoate + 2-Acyl-sn-glycero-3-phosphoethanolamine octadec-11-enoyl in the cytosol. Phospholipase A1 (phosphatidylethanolamine, n-C18:1) (periplasm) (EC 3.1.1.32), no gene assigned.
- CTP + flavodoxin (reduced) ⇌ H2O + dCTP + flavodoxin (oxidized) in the cytosol. ribonucleoside-triphosphate reductase (CTP) (flavodoxin), no gene assigned.
- NADPH + H+ + flavodoxin (oxidized) ⇌ NADP + flavodoxin (reduced) in the cytosol. flavodoxin reductase (NADPH) (EC 1.18.1.2), no gene assigned.
- ATP + flavodoxin (reduced) ⇌ H2O + dATP + flavodoxin (oxidized) in the cytosol. ribonucleoside-triphosphate reductase (ATP) (flavodoxin), no gene assigned.
- H+ + dATP + 3-Phosphoglycerate ⇌ dADP + 1,3-Bisphospho-D-glycerate in the cytosol. rxn90003 (EC 2.7.2.3), no gene assigned.
- H+ + 3-Phosphoglycerate + dGTP ⇌ 1,3-Bisphospho-D-glycerate + dGDP in the cytosol. rxn90002 (EC 2.7.2.3), no gene assigned.
- CTP + Mevalonic acid → CDP + 5-phosphomevalonate in the cytosol. mevalonate kinase (ctp) (EC 2.7.1.36), no gene assigned.
- CTP + L-Cysteine + 4-phosphopantothenate → Phosphate + H+ + CDP + (R)-4'-Phosphopantothenoyl-L-cysteine in the cytosol. phosphopantothenate-cysteine ligase (EC 6.3.2.5), no gene assigned.
- 2-Oxobutyrate + 2-Hydroxyethyl-ThPP → TPP + 2-Aceto-2-hydroxybutanoate in the cytosol. (S)-2-Aceto-2-hydroxybutanoate pyruvate-lyase (carboxylating) (EC 2.2.1.6), no gene assigned.
- TPP + D-Xylulose5-phosphate ⇌ Glyceraldehyde3-phosphate + 2-(1,2-Dihydroxyethyl)-TPP in the cytosol. D-xylulose-5-phosphate:thiamin diphosphate (EC 2.2.1.1, 2.2.1.3), no gene assigned.
- TPP + Sedoheptulose7-phosphate ⇌ ribose-5-phosphate + 2-(1,2-Dihydroxyethyl)-TPP in the cytosol. D-Sedoheptulose-7-phosphate:thiamin diphosphate (EC 2.2.1.1), no gene assigned.
- 2 H2O + TPP → 2 Phosphate + 2 H+ + Thiamin in the cytosol. thiamin diphosphatase, extracellular (EC 3.1.3.2), no gene assigned.
- trdrd + Ribonucleoside diphosphate → H2O + 2'-Deoxyribonucleoside diphosphate + trdox in the cytosol. 2'-Deoxyribonucleoside diphosphate:oxidized-thioredoxin (EC 1.17.4.1), no gene assigned.
- Ribonucleoside triphosphate + trdrd → H2O + 2'-Deoxyribonucleoside triphosphate + trdox in the cytosol. 2'-Deoxyribonucleoside triphosphate:oxydized-thioredoxin (EC 1.17.4.2), no gene assigned.
- CoA + 2-Oxobutyrate + Oxidizedferredoxin ⇌ CO2 + H+ + Propionyl-CoA + Reducedferredoxin in the cytosol. 2-oxobutanoate:ferredoxin 2-oxidoreductase (CoA-propionylating) (EC 1.2.7.1, 1.2.7.2), no gene assigned.
- 3 H2O + Selenide + 6 Oxidizedferredoxin ⇌ 6 H+ + Selenite + 6 Reducedferredoxin in the cytosol. Hydrogen-sulfide:ferredoxin oxidoreductase (EC 1.8.7.1), no gene assigned.
- NADH + Oxidizedferredoxin → NAD + H+ + Reducedferredoxin in the cytosol. Ferredoxin:NAD oxidoreductase (EC 1.18.1.3), no gene assigned.
- dTDP-4-oxo-6-deoxy-D-glucose ⇌ dTDP-3-oxo-6-deoxy-D-glucose in the cytosol. rxn04286, no gene assigned.
- H2O + Glycodeoxycholate ⇌ Glycine + Deoxycholate in the cytosol. Glycodeoxycholate amidohydrolase (EC 3.5.1.24), no gene assigned.
- H2O + Taurodeoxycholate ⇌ Taurine + Deoxycholate in the cytosol. Taurodeoxycholate amidohydrolase (EC 3.5.1.24), no gene assigned.
- ATP + D-Fructose → ADP + D-fructose-6-phosphate in the cytosol. ATP:D-fructose 6-phosphotransferase (EC 2.7.1.1, 2.7.1.4), no gene assigned.
- PPi + D-fructose-6-phosphate → Phosphate + H+ + D-fructose-1,6-bisphosphate in the cytosol. Pyrophosphate:D-fructose-6-phosphate 1-phosphotransferase (EC 2.7.1.90), no gene assigned.
- D-glucose-6-phosphate ⇌ D-fructose-6-phosphate in the cytosol. D-Glucose-6-phosphate ketol-isomerase (EC 5.3.1.9), no gene assigned.
- D-mannose-6-phosphate ⇌ D-fructose-6-phosphate in the cytosol. D-Mannose-6-phosphate ketol-isomerase (EC 5.3.1.8), no gene assigned.
- NADP + trans-1,2-Dihydrobenzene-1,2-diol → NADPH + H+ + Catechol in the cytosol. trans-1,2-dihydrobenzene-1,2-diol:NADP+ oxidoreductase (EC 1.3.1.20), no gene assigned.
- Inositol 1-phosphate ⇌ D-glucose-6-phosphate in the cytosol. 1L-myo-Inositol-1-phosphate lyase (isomerizing) (EC 5.5.1.4), no gene assigned.
- H2O + Fructoselysine 6-phosphate ⇌ L-Lysine + D-glucose-6-phosphate in the cytosol. rxn11511 (EC 3.5.-.-), no gene assigned.
- ATP + L-Lysine + H+ + tRNA(Lys) → PPi + AMP + L-Lysine-tRNA (Lys) in the cytosol. Lysyl-tRNA synthetase (EC 6.1.1.6), no gene assigned.
- H2O + Glycerophosphodiester → Alcohol + Glycerol-3-phosphate in the cytosol. Glycerophosphodiester glycerophosphohydrolase (EC 3.1.4.46), no gene assigned.
- H2O + Alcohol + R-S-S-R → 2 RSH + ROOH in the cytosol. thiol-containing-reductant:hydroperoxide oxidoreductase (EC 1.11.1.15), no gene assigned.
- 2 RSH + ROOH ⇌ H2O + ROH + R-S-S-R in the cytosol. thiol-containing-reductant:hydroperoxide oxidoreductase (EC 1.11.1.15), no gene assigned.
- H2O + Glycerone-phosphate → Phosphate + H+ + Glycerone in the cytosol. Glycerone phosphate phosphohydrolase (alkaline optimum) (EC 3.1.3.1), no gene assigned.
- H2O + sn-glycero-3-Phospho-1-inositol → Glycerol-3-phosphate + L-Inositol in the cytosol. sn-Glycero-3-phospho-1-inositol glycerophosphohydrolase (EC 3.1.4.44, 3.1.4.46), no gene assigned.
- H2O + S-Ribosylhomocysteine → D-Ribose + Homocysteine in the cytosol. S-(5-deoxy-D-ribos-5-yl)-L-homocysteine homocysteine-lyase (EC 4.4.1.21), no gene assigned.
- Citrate ⇌ Isocitrate in the cytosol. citrate hydro-lyase (EC 4.2.1.3), no gene assigned.
- ATP + CELB → ADP + cellobiose 6-phoshate in the cytosol. ATP:cellobiose 6-phosphotransferase (EC 2.7.1.85), no gene assigned.
- CELB ⇌ D-Glucosyl-D-mannose in the cytosol. Cellobiose 2-epimerase (EC 5.1.3.11), no gene assigned.
- H2O + alpha-D-Glucuronoside → Alcohol + Glucuronate in the cytosol. alpha-D-Glucosiduronate glucuronohydrolase (EC 3.2.1.139), no gene assigned.
- 2 H2O + 6 H+ + Bilirubin-bisglucuronoside + Donor ⇌ 2 Glucuronate + D-Urobilinogen + Oxidized donor in the cytosol. Bilirubin beta-diglucuronide glucuronosohydrolase (EC 1.-.-.-, 3.2.1.31), no gene assigned.
- H2O + Lactose-6-phosphate → Phosphate + H+ + LACT in the cytosol. Lactose 6-phosphate galactohydrolase (EC 3.2.1.23), no gene assigned.
- H2O + LACT → D-Glucose + Galactose in the cytosol. Lactose galactohydrolase (EC 3.2.1.108, 3.2.1.23), no gene assigned.
- Maltose + Maltohexaose ⇌ D-Glucose + Maltoheptaose in the cytosol. Amylomaltase (maltohexaose) (EC 2.4.1.25), no gene assigned.
- ATP + D-Glucose → ADP + beta-D-Glucose 6-phosphate in the cytosol. Glucokinase (EC 2.7.1.2), no gene assigned.
- H2O + alpha-Methyl-D-glucoside ⇌ D-Glucose + Methanol in the cytosol. beta-glucosidase (methyl-alpha-D-glucoside) (EC 3.2.1.21), no gene assigned.
- H2O + beta-Methylglucoside ⇌ D-Glucose + Methanol in the cytosol. beta-glucosidase (EC 3.2.1.21), no gene assigned.
- H2O + Protein glutamate methyl ester ⇌ H+ + Methanol + Protein glutamate in the cytosol. Protein-L-glutamate-O4-methyl-ester acylhydrolase (EC 3.1.1.61), no gene assigned.
- S-Adenosyl-L-methionine + Protein glutamate → S-Adenosyl-homocysteine + Protein glutamate methyl ester in the cytosol. S-Adenosyl-L-methionine:protein-L-glutamate O-methyltransferase (EC 2.1.1.80), no gene assigned.
- beta D-Galactose ⇌ Galactose in the cytosol. aldose-1-epimerase (EC 5.1.3.3), no gene assigned.
- NADH + H+ + 2-Butenoate → NAD + Butyrate in the cytosol. butanoate:NAD+ delta2-oxidoreductase (EC 1.3.1.31), no gene assigned.
- H2O + Brachiose → 2 D-Glucose in the cytosol. Isomaltose 6-alpha-D-glucanohydrolase (EC 3.2.1.10), no gene assigned.
- H2O + N-Acetyl-O-acetylneuraminate → Acetate + H+ + Neu5Ac in the cytosol. N-Acyl-O-acetylneuraminate O-acetylesterase (EC 3.1.1.53), no gene assigned.
- H2O + Pyrimidine 5'-nucleotide → 3 H+ + ribose-5-phosphate + Pyrimidine in the cytosol. Pyrimidine-5'-nucleotide phosphoribo(deoxyribo)hydrolase (EC 3.2.2.10), no gene assigned.
- Phosphate + H+ + Nebularine ⇌ Purine + Ribose 1-phosphate in the cytosol. Purine nucleoside:orthophosphate ribosyltransferase (EC 2.4.2.1), no gene assigned.
- NADPH + H+ + 5-Dehydroshikimate → NADP + Shikimate in the cytosol. Shikimate:NADP+ 5-oxidoreductase (EC 1.1.1.25), no gene assigned.
- H2O + Oleate → (R)-10-Hydroxystearate in the cytosol. (R)-10-Hydroxystearate 10-hydro-lyase (EC 4.2.1.53), no gene assigned.
- H2O + D-O-Phosphoserine → Phosphate + H+ + D-Serine in the cytosol. D-O-Phosphoserine phosphohydrolase (EC 3.1.3.3), no gene assigned.
- dTDPglucose ⇌ dTDP-galactose in the cytosol. dTDPglucose 4-epimerase (EC 5.1.3.2), no gene assigned.
- 2-Oxo-3-hydroxyisovalerate → ALCTT in the cytosol. 2-Acetolactate methylmutase (EC 5.4.99.3, 1.1.1.86), no gene assigned.
- H2O + 3'-Ribonucleotide → Phosphate + H+ + Ribonucleoside in the cytosol. 3'-Ribonucleotide phosphohydrolase (EC 3.1.3.6), no gene assigned.
- H2O + 2',3'-Cyclic nucleotide → Nucleoside 3'-phosphate in the cytosol. Nucleoside-2',3'-cyclic-phosphate 3'-nucleotidohydrolase (EC 3.1.4.16), no gene assigned.
- H2O + Galactosylglycerol → Glycerol + Galactose in the cytosol. Galactosylglycerol galactohydrolase (EC 3.2.1.23), no gene assigned.
- NAD + (S,S)-2,3-Butanediol ⇌ NADH + H+ + (S)-Acetoin in the cytosol. (S,S)-Butane-2,3-diol:NAD+ oxidoreductase (EC 1.1.1.76), no gene assigned.
- H2O + Digalactosylceramide → Galactose + Cerebroside in the cytosol. Digalactosylceramide galactohydrolase (EC 3.2.1.22), no gene assigned.
- H+ + L-Glutaminyl-peptide → NH3 + 5-Oxoprolyl-peptide in the cytosol. L-Glutaminyl-peptide gamma-gluramyltransferase (cyclizing) (EC 2.3.2.5), no gene assigned.
- H2O + N-Acetylmuramoyl-Ala ⇌ L-Alanine + N-Acetyl-D-muramoate in the cytosol. N-Acetylmuramoyl-Ala amidohydrolase (EC 3.5.1.28), no gene assigned.
- H2O + N-Acetylmuramoyl-Ala ⇌ L-Alanine + N-Acetylmuramate in the cytosol. N-Acetylmuramoyl-Ala amidohydrolase (EC 3.5.1.28), no gene assigned.
- Succinylbenzoyl-CoA → CoA + 1-4-Dihydroxy-2-naphthoate in the cytosol. O-Succinylbenzoyl-CoA 1,4-dihydroxy-2-naphthoate-lyase (EC 4.1.3.36), no gene assigned.
- H2O + Globoside → N-Acetyl-D-chondrosamine + Trihexosylceramide in the cytosol. Trihexosylceramide N-acetylhexosaminohydrolase (EC 3.2.1.52), no gene assigned.
- 3-Phospho-D-erythronate ⇌ H2O + Phosphoenol-4-deoxy-3-tetrulosonate in the cytosol. 3-Phospho-D-erythronate hydro-lyase (EC 4.2.1.11), no gene assigned.
- NADP + Phosphate + L-Glutamate1-semialdehyde ⇌ NADPH + L-Glutamyl 1-phosphate in the cytosol. (S)-4-Amino-5-oxopentanoate:NADP+ 5-oxidoreductase (EC 1.2.1.41), no gene assigned.
- H2O + ATP + Selenomethionine ⇌ Phosphate + PPi + Se-Adenosylselenomethionine in the cytosol. ATP:L-methione S-adenosyltransferase (EC 2.5.1.6), no gene assigned.
- NADPH + H+ + GDP-4-oxo-L-rhamnose → NADP + GDP-L-rhamnose in the cytosol. dTDP-6-deoxy-L-mannose:NADP+ 4-oxidoreductase (EC 1.1.1.133), no gene assigned.
- NAD + 5beta-Cholestane-3alpha,7alpha,26-triol ⇌ NADH + H+ + 3alpha,7alpha-Dihydroxy-5beta-cholestan-26-al in the cytosol. rxn03282 (EC 1.1.1.1), no gene assigned.
- 2 H2O + 4 H+ + Bilirubin-bisglucuronoside → 2 Glucuronate + D-Urobilinogen in the cytosol. Bilirubin beta-diglucuronide glucuronosohydrolase (EC 3.2.1.31), no gene assigned.
- ATP + NH3 + Undecaprenyl-diphospho-N-acetylmuramoyl--N-acetylglucosamine-L-ala-D-glu-meso-2-6-diaminopimeloyl-D-ala-D-ala → ADP + Phosphate + H+ + Undecaprenyl-diphospho-N-acetylmuramoyl-(N-acetylglucosamine)-L-alanyl-D-glutaminyl-meso-2,6-diaminopimeloyl-D-alanyl-D-alanine in the cytosol. Undecaprenyl-diphospho-N-acetylmuramoyl-(N-acetylglucosamine)- (EC 6.3.1.2), no gene assigned.
- H2O + GA1 → Galactose + GA2 in the cytosol. Gal-beta1->3GalNAc-beta1->4Gal-beta1->4Glc-beta1->1'Cer (EC 3.2.1.23), no gene assigned.
- H2O + GA2 → N-Acetyl-D-chondrosamine + LacCer in the cytosol. beta-D-Galactosyl-1,4-beta-D-glucosylceramide (EC 3.2.1.52), no gene assigned.
- H2O + GQ1 → Neu5Ac + GT1b in the cytosol. Acylneuraminyl hydrolase (EC 3.2.1.18), no gene assigned.
- H2O + GT1b → Neu5Ac + GD1b in the cytosol. rxn03467 (EC 3.2.1.18), no gene assigned.
- trans-3-Chloro-2-propene-1-ol → 2 H+ + 3-Chloroallyl aldehyde in the cytosol. rxn03548 (EC 1.1.1.1), no gene assigned.
- cis-3-Chloro-2-propene-1-ol → 2 H+ + 3-Chloroallyl aldehyde in the cytosol. rxn03549 (EC 1.1.1.1), no gene assigned.
- Isopentenyldiphosphate + all-trans-Hexaprenyl diphosphate → PPi + all-trans-Heptaprenyl diphosphate in the cytosol. trans-hexaprenyltranstransferase (EC 2.5.1.30), no gene assigned.
- Isopentenyldiphosphate + all-trans-Heptaprenyl diphosphate → PPi + Farnesylfarnesylgeraniol in the cytosol. rxn12008 (EC 2.5.1.-), no gene assigned.
- Isopentenyldiphosphate + Farnesylfarnesylgeraniol → PPi + Solanesyl diphosphate in the cytosol. (E)-octaprenyl-diphosphate:isopentenyl-diphosphate (EC 2.5.1.11), no gene assigned.
- Isopentenyldiphosphate + Solanesyl diphosphate → PPi + all trans Decaprenyl diphosphate in the cytosol. (E)-nonaprenyl-diphosphate:isopentenyl-diphosphatenonaprenyltranstransferase (EC 2.5.1.-), no gene assigned.
- Isopentenyldiphosphate + all trans Decaprenyl diphosphate → PPi + Bactoprenyl diphosphate in the cytosol. di-trans,poly-cis-decaprenyl-diphosphate:isopentenyl-diphosphate (EC 2.5.1.31), no gene assigned.
- Undecaprenyl-diphospho-N-acetylmuramoyl--N-acetylglucosamine-L-ala-D-glu-meso-2-6-diaminopimeloyl-D-ala-D-ala + two linked disacharide pentapeptide murein units (uncrosslinked, middle of chain) ⇌ Bactoprenyl diphosphate + three linked disacharide pentapeptide murein units (uncrosslinked, middle of chain) in the cytosol. murein polymerizing transglycosylase 2 (three linked units), no gene assigned.
- three linked disacharide pentapeptide murein units (uncrosslinked, middle of chain) ⇌ 2 D-Alanine + three disacharide linked murein units (pentapeptide crosslinked tetrapeptide (A2pm->D-ala) tetrapeptide corsslinked tetrapeptide (A2pm->D-ala)) (middle of chain) in the cytosol. murein crosslinking transpeptidase 1A:(A2pm->D-ala) (periplasm), no gene assigned.
- H2O + two disacharide linked murein units, pentapeptide crosslinked tetrapeptide (A2pm->D-ala) (middle of chain) ⇌ D-Alanine + two disacharide linked murein units, tetrapeptide corsslinked tetrapeptide (A2pm->D-ala) (middle of chain) in the cytosol. murein D,D-carboxypeptidase (murein5px4p) (periplasm) (EC 3.4.16.4), no gene assigned.
- H2O + three disacharide linked murein units (pentapeptide crosslinked tetrapeptide (A2pm->D-ala) tetrapeptide corsslinked tetrapeptide (A2pm->D-ala)) (middle of chain) ⇌ D-Alanine + three disacharide linked murein units (tetrapeptide crosslinked tetrapeptide (A2pm->D-ala) & tetrapeptide corsslinked tetrapeptide (A2pm->D-ala)) (middle of chain) in the cytosol. murein D,D-carboxypeptidase (murein5px4px4p) (periplasm) (EC 3.4.16.4), no gene assigned.
- H2O + two linked disacharide pentapeptide murein units (uncrosslinked, middle of chain) ⇌ D-Alanine + two linked disacharide pentapeptide and tetrapeptide murein units (uncrosslinked, middle of chain) in the cytosol. murein D,D-carboxypeptidase (murein5p5p) (periplasm) (EC 3.4.16.4), no gene assigned.
- H2O + two linked disacharide pentapeptide and tetrapeptide murein units (uncrosslinked, middle of chain) ⇌ D-Alanine + two linked disacharide tetrapeptide murein units (uncrosslinked, middle of chain) in the cytosol. murein D,D-carboxypeptidase (murein5p4p) (periplasm) (EC 3.4.16.4), no gene assigned.
- H2O + two linked disacharide pentapeptide and tripeptide murein units (uncrosslinked, middle of chain) ⇌ D-Alanine + two linked disacharide tetrapeptide and tripeptide murein units (uncrosslinked, middle of chain) in the cytosol. murein D,D-carboxypeptidase (murein5p3p) (periplasm) (EC 3.4.16.4), no gene assigned.
- H2O + two linked disacharide tetrapeptide murein units (uncrosslinked, middle of chain) ⇌ D-Alanine + two linked disacharide tetrapeptide and tripeptide murein units (uncrosslinked, middle of chain) in the cytosol. murein L,D-carboxypeptidase (murein4p4p) (periplasm) (EC 3.4.17.13), no gene assigned.
- H2O + two linked disacharide tetrapeptide and tripeptide murein units (uncrosslinked, middle of chain) ⇌ D-Alanine + two linked disacharide tripeptide murein units (uncrosslinked, middle of chain) in the cytosol. murein L,D-carboxypeptidase (murein4p3p) (periplasm) (EC 3.4.17.13), no gene assigned.
- 45 ATP + 45 D-Alanine + Prenol-45n teichoic acid → 45 PPi + 45 AMP + Prenol-45n teichoic acid-alanine substituted in the cytosol. D-alanine-poly(phosphoribitol) ligase (EC 6.1.1.13), no gene assigned.
- H2O + two disacharide linked murein units, pentapeptide crosslinked tetrapeptide (A2pm->D-ala) (middle of chain) ⇌ two linked disacharide pentapeptide and tetrapeptide murein units (uncrosslinked, middle of chain) in the cytosol. murein D,D-endopeptidase (murein5px4p) (periplasm), no gene assigned.
- NADH + 2 O2 + 2 NO → NAD + H+ + 2 Nitrate in the cytosol. nitric oxide, NAD(P)H2:oxygen oxidoreductase (EC 1.14.12.17), no gene assigned.
- 2 H+ + 2 Cytochrome c2+ + Nitrate → H2O + Nitrite + 2 Cytochrome c3+ in the cytosol. Nitrite:(acceptor) oxidoreductase (EC 1.7.99.4), no gene assigned.
- NADPH + 2 O2 + 2 NO → NADP + H+ + 2 Nitrate in the cytosol. nitric oxide, NADPH2:oxygen oxidoreductase (EC 1.14.12.17), no gene assigned.
- NADPH + H+ + 2-Aminomalonate semialdehyde → NADP + L-Serine in the cytosol. L-serine:NADP+ 3-oxidoreductase (EC 1.1.1.276), no gene assigned.
- L-Serine + CDP-diacylglycerol → CMP + phosphatidylserine (Ecoli) in the cytosol. Phosphatidylserine syntase (Ecoli) (EC 2.7.8.8), no gene assigned.
- H+ + phosphatidylserine (Ecoli) → CO2 + Phosphatidylethanolamine (Ecoli) in the cytosol. Phosphatidylserine decarboxylase (Ecoli) (EC 4.1.1.65), no gene assigned.
- NADPH + H+ + GDP-4-keto-6-L-deoxygalactose → NADP + GDP-L-fucose in the cytosol. rxn04866 (EC 1.1.1.271), no gene assigned.
- GDP-L-fucose + beta-D-Galactosyl-R ⇌ GDP + alpha-L-Fucosyl-1,2-beta-D-galactosyl-R in the cytosol. GDP-L-fucose:beta-D-galactosyl-R 2-fucosyltransferase (EC 2.4.1.69), no gene assigned.
- NADH + H+ + L-Sorbose → NAD + L-Iditol in the cytosol. L-iditol:NAD+ 2-oxidoreductase (EC 1.1.1.14), no gene assigned.
- H2O + 5'-Ribonucleotide → Phosphate + H+ + Ribonucleoside in the cytosol. 5'-ribonucleotide phosphohydrolase (EC 3.1.3.5), no gene assigned.
- NADH + NH3 + 2-Oxo acid → H2O + NAD + alpha-Amino acid in the cytosol. rxn05778 (EC 1.4.1.1, 1.4.1.2, 1.4.1.3, 1.4.1.4, 1.4.1.5, 1.4.1.7, 1.4.1.8, 1.4.1.9, 1.4.1.10, 1.4.1.12, 1.4.1.15, 1.4.1.19, 1.4.1.20), no gene assigned.
- NADPH + NH3 + 2-Oxo acid → H2O + NADP + alpha-Amino acid in the cytosol. rxn05779 (EC 1.4.1.1, 1.4.1.2, 1.4.1.3, 1.4.1.4, 1.4.1.5, 1.4.1.7, 1.4.1.8, 1.4.1.9, 1.4.1.10, 1.4.1.12, 1.4.1.15, 1.4.1.19, 1.4.1.20), no gene assigned.
- H2O + 3-Acylpyruvate → Pyruvate + Carboxylic acid + H+ in the cytosol. 3-Acylpyruvate acylhydrolase (EC 3.7.1.5), no gene assigned.
- NADH + H+ + Ketone → NAD + Secondary alcohol in the cytosol. Secondary_alcohol:NAD+ oxidoreductase (EC 1.1.1.1), no gene assigned.
- H2O + Phosphate monoester → Phosphate + Alcohol + H+ in the cytosol. Orthophosphoric-monoester phosphohydrolase (alkaline optimum) (EC 3.1.3.1, 3.1.3.2), no gene assigned.
- 2 NADH + H+ + L-Histidine → H2O + 2 NAD + L-Histidinal in the cytosol. L-Histidinal:NAD+ oxidoreductase (EC 1.1.1.23), no gene assigned.
- H2O + Lecithin → Carboxylic acid + H+ + 3-Lysolecithin in the cytosol. Phosphatidylcholine 1-acylhydrolase (EC 3.1.1.32), no gene assigned.
- NADH + H+ + trans-2,3-Dehydroacyl-[acyl-carrier protein] → NAD + Acyl-[acyl-carrier protein] in the cytosol. acyl-[acyl-carrier-protein]:NAD+ oxidoreductase (EC 1.3.1.9), no gene assigned.
- NADPH + H+ + trans-2,3-Dehydroacyl-[acyl-carrier protein] → NADP + Acyl-[acyl-carrier protein] in the cytosol. Acyl-[acyl-carrier protein]:NADP+ oxidoreductase (A-specific) (EC 1.3.1.10, 1.3.1.39), no gene assigned.
- NADH + H+ + Q → NAD + QH2 in the cytosol. NADH:ubiquinone oxidoreductase (EC 1.6.5.3), no gene assigned.
- H2O + Protein tyrosine phosphate → Phosphate + H+ + Protein tyrosine in the cytosol. Protein-tyrosine-phosphate phosphohydrolase (EC 3.1.3.48), no gene assigned.
- H2O + Protein glutamine → NH3 + Protein glutamate in the cytosol. Protein glutamine amidohydrolase (EC 3.5.1.44), no gene assigned.
- S-Adenosyl-L-methionine + DNA adenine → S-Adenosyl-homocysteine + H+ + DNA 6-methylaminopurine in the cytosol. rxn06285 (EC 2.1.1.72), no gene assigned.
- tRNA uridine → tRNA pseudouridine in the cytosol. tRNA-uridine uracilmutase (EC 5.4.99.12), no gene assigned.
- H2O + alpha-L-Fucoside → Alcohol + L-Fucose in the cytosol. alpha-L-fucoside fucohydrolase (EC 3.2.1.51), no gene assigned.
- S-Adenosyl-L-methionine + Phospholipid olefinic fatty acid → S-Adenosyl-homocysteine + H+ + Phospholipid cyclopropane fatty acid in the cytosol. S-Adenosyl-L-methionine:unsaturated-phospholipid methyltransferase (EC 2.1.1.79), no gene assigned.
- H2O + GM3 → Neu5Ac + LacCer in the cytosol. rxn06394 (EC 3.2.1.18), no gene assigned.
- Base Q + tRNA guanine → H+ + Guanine + tRNA queuine in the cytosol. tRNA-guanine:queuine tRNA-ribosyltransferase (EC 2.4.2.29), no gene assigned.